UMP biosynthesis via de novo pathway in Acetoanaerobium sticklandii DSM 519

Class: Pyrimidine metabolism. Proteins placed by automatic annotation (unreviewed entries).

Sub-pathway: (S)-dihydroorotate from bicarbonate
Step 1 of 3: carbamoyl-phosphate synthase (glutamine-hydrolyzing) (EC 6.3.5.5); glutaminase (EC 3.5.1.2). Genes: carA (CLOST_2428, E3PV91)
  hydrogencarbonate + L-glutamine + 2 ATP + H2O = carbamoyl phosphate + L-glutamate + 2 ADP + phosphate + 2 H(+) [RHEA:18633]
  L-glutamine + H2O = L-glutamate + NH4(+) [RHEA:15889]
Step 1 of 3: carbamoyl-phosphate synthase (glutamine-hydrolyzing) (EC 6.3.5.5); carbamoyl-phosphate synthase (ammonia) (EC 6.3.4.16). Genes: carB (CLOST_2429, E3PV92)
  hydrogencarbonate + L-glutamine + 2 ATP + H2O = carbamoyl phosphate + L-glutamate + 2 ADP + phosphate + 2 H(+) [RHEA:18633]
  hydrogencarbonate + NH4(+) + 2 ATP = carbamoyl phosphate + 2 ADP + phosphate + 2 H(+) [RHEA:18029]
Step 2 of 3: aspartate carbamoyltransferase (EC 2.1.3.2). Genes: pyrB (CLOST_0273, E3PUS3)
  carbamoyl phosphate + L-aspartate = N-carbamoyl-L-aspartate + phosphate + H(+) [RHEA:20013]

Sub-pathway: orotate from (S)-dihydroorotate (NAD(+) route)
Step 1 of 1: dihydroorotate dehydrogenase (NAD(+)) (EC 1.3.1.14). Genes: pyrD (CLOST_0277, E3PUS7)
  (S)-dihydroorotate + NAD(+) = orotate + NADH + H(+) [RHEA:13513]
  (S)-dihydroorotate + A = orotate + AH2 [RHEA:18073]

Sub-pathway: UMP from orotate
Step 1 of 2: orotate phosphoribosyltransferase (EC 2.4.2.10). Genes: pyrE (CLOST_0278, E3PUS8)
  orotidine 5'-phosphate + diphosphate = orotate + 5-phospho-alpha-D-ribose 1-diphosphate [RHEA:10380]
Step 2 of 2: orotidine-5'-phosphate decarboxylase (EC 4.1.1.23). Genes: pyrF (CLOST_0275, E3PUS5)
  orotidine 5'-phosphate + H(+) = UMP + CO2 [RHEA:11596]
